GRMZM2G162481 targets
Zea mays, PlantRegMap

Family: WOX
Method: promoter scan with the factor's binding motif, no further support

Genes with the motif in their promoter (1155):
AC152495.1_FG011, AC152495.1_FG015, AC177905.2_FG003, AC177908.3_FG006, AC177941.3_FG006, AC185261.4_FG002, AC187092.6_FG003, AC187235.3_FG003, AC187283.3_FG005, AC187560.5_FG003, AC187789.3_FG001, AC190757.3_FG001, AC191317.3_FG009, AC191330.3_FG001, AC193379.3_FG001, AC193630.3_FG004, AC194478.3_FG005, AC194824.2_FG003, AC194852.3_FG007, AC194856.3_FG002, AC194856.3_FG007, AC194878.3_FG001, AC194972.2_FG001, AC195220.3_FG007, AC195914.2_FG003,
AC195920.3_FG006, AC195999.3_FG005, AC196158.3_FG002, AC196202.3_FG007, AC196795.4_FG009, AC197340.3_FG004, AC197699.3_FG008, AC197758.3_FG004, AC197901.3_FG003, AC198361.3_FG004, AC199355.3_FG004, AC200112.4_FG007, AC202122.2_FG001, AC202930.4_FG007, AC203001.3_FG001, AC203424.3_FG001, AC203754.4_FG007, AC204252.3_FG001, AC205336.3_FG003, AC205484.3_FG005, AC205567.3_FG002, AC205703.4_FG002, AC206201.3_FG009, AC207260.3_FG004, AC207740.3_FG005,
AC207790.2_FG001, AC208571.4_FG001, AC208678.3_FG002, AC209377.3_FG003, AC209926.4_FG002, AC210173.4_FG005, AC210422.3_FG009, AC210596.3_FG003, AC210834.4_FG005, AC210834.4_FG006, AC210834.4_FG009, AC210834.4_FG012, AC210834.4_FG013, AC210948.3_FG001, AC210976.4_FG017, AC211327.4_FG005, AC211687.3_FG009, AC211756.4_FG001, AC211891.4_FG001, AC212769.3_FG004, AC214137.3_FG003, AC214168.3_FG001, AC214429.2_FG002, AC214791.2_FG002, AC217056.3_FG001,
AC217263.3_FG007, AC219079.3_FG005, AC226445.2_FG002, AC232321.1_FG008, AC233870.1_FG006, AC233904.1_FG002, AC233933.1_FG001, AC233955.1_FG002, AC233956.1_FG002, AC233959.1_FG006, AC234161.1_FG010, AC234165.1_FG003, AC234183.1_FG002, AC234203.1_FG004, AC235540.1_FG001, AF546188.1_FG005, AF546188.1_FG007, bZIP45, GRMZM2G000171, GRMZM2G000278, GRMZM2G000775, GRMZM2G001296, GRMZM2G001676, GRMZM2G001750, GRMZM2G001915,
GRMZM2G002748, GRMZM2G002818, GRMZM2G002830, GRMZM2G002859, GRMZM2G003103, GRMZM2G003331, GRMZM2G003509, GRMZM2G003584, GRMZM2G003625, GRMZM2G003861, GRMZM2G004036, GRMZM2G004278, GRMZM2G004320, GRMZM2G005419, GRMZM2G005526, GRMZM2G005947, GRMZM2G006229, GRMZM2G006894, GRMZM2G007188, GRMZM2G007734, GRMZM2G008109, GRMZM2G008236, GRMZM2G008313, GRMZM2G008728, GRMZM2G009141,
GRMZM2G009268, GRMZM2G009489, GRMZM2G009871, GRMZM2G009948, GRMZM2G010280, GRMZM2G011129, GRMZM2G011394, GRMZM2G011590, GRMZM2G012021, GRMZM2G012178, GRMZM2G012306, GRMZM2G012455, GRMZM2G012600, GRMZM2G012690, GRMZM2G012761, GRMZM2G012904, GRMZM2G013065, GRMZM2G013187, GRMZM2G013538, GRMZM2G013634, GRMZM2G013677, GRMZM2G013776, GRMZM2G013920, GRMZM2G013934, GRMZM2G014099,
GRMZM2G014233, GRMZM2G014395, GRMZM2G014508, GRMZM2G014534, GRMZM2G015520, GRMZM2G015588, GRMZM2G015902, GRMZM2G015983, GRMZM2G016150, GRMZM2G016281, GRMZM2G016435, GRMZM2G016705, GRMZM2G016744, GRMZM2G016890, GRMZM2G017678, GRMZM2G017845, GRMZM2G018018, GRMZM2G018082, GRMZM2G018099, GRMZM2G018607, GRMZM2G018901, GRMZM2G019090, GRMZM2G019446, GRMZM2G020915, GRMZM2G021114,
GRMZM2G021149, GRMZM2G021674, GRMZM2G021834, GRMZM2G021879, GRMZM2G022248, GRMZM2G022269, GRMZM2G022363, GRMZM2G022777, GRMZM2G022884, GRMZM2G022931, GRMZM2G023335, GRMZM2G023471, GRMZM2G023667, GRMZM2G023983, GRMZM2G024150, GRMZM2G024440, GRMZM2G024563, GRMZM2G024865, GRMZM2G024927, GRMZM2G025048, GRMZM2G025070, GRMZM2G025294, GRMZM2G025531, GRMZM2G025579, GRMZM2G025646,
GRMZM2G026664, GRMZM2G027105, GRMZM2G027193, GRMZM2G027331, GRMZM2G027472, GRMZM2G027847, GRMZM2G028928, GRMZM2G029184, GRMZM2G029345, GRMZM2G029486, GRMZM2G029506, GRMZM2G029552, GRMZM2G030299, GRMZM2G030850, GRMZM2G030955, GRMZM2G031028, GRMZM2G032095, GRMZM2G032225, GRMZM2G032260, GRMZM2G032337, GRMZM2G032367, GRMZM2G032564, GRMZM2G033822, GRMZM2G034024, GRMZM2G034043,
GRMZM2G034260, GRMZM2G034313, GRMZM2G034430, GRMZM2G034469, GRMZM2G035217, GRMZM2G035592, GRMZM2G035778, GRMZM2G035992, GRMZM2G036007, GRMZM2G036282, GRMZM2G036407, GRMZM2G036634, GRMZM2G036872, GRMZM2G036902, GRMZM2G037200, GRMZM2G037323, GRMZM2G037420, GRMZM2G037444, GRMZM2G037478, GRMZM2G038335, GRMZM2G038375, GRMZM2G038606, GRMZM2G038988, GRMZM2G039238, GRMZM2G039381,
GRMZM2G039408, GRMZM2G039900, GRMZM2G039976, GRMZM2G040030, GRMZM2G040263, GRMZM2G040555, GRMZM2G040634, GRMZM2G040833, GRMZM2G041344, GRMZM2G041493, GRMZM2G041527, GRMZM2G041613, GRMZM2G041980, GRMZM2G042008, GRMZM2G042380, GRMZM2G042461, GRMZM2G042612, GRMZM2G042895, GRMZM2G043212, GRMZM2G043259, GRMZM2G043955, GRMZM2G044074, GRMZM2G044107, GRMZM2G044824, GRMZM2G045082,
GRMZM2G045645, GRMZM2G046092, GRMZM2G046359, GRMZM2G046392, GRMZM2G046615, GRMZM2G046658, GRMZM2G046776, GRMZM2G047187, GRMZM2G047255, GRMZM2G047954, GRMZM2G048045, GRMZM2G048243, GRMZM2G048287, GRMZM2G048353, GRMZM2G048697, GRMZM2G049025, GRMZM2G049238, GRMZM2G049606, GRMZM2G049913, GRMZM2G050536, GRMZM2G050596, GRMZM2G051129, GRMZM2G051219, GRMZM2G051460, GRMZM2G051622,
GRMZM2G051785, GRMZM2G053023, GRMZM2G053177, GRMZM2G053199, GRMZM2G053588, GRMZM2G054070, GRMZM2G054468, GRMZM2G054564, GRMZM2G054663, GRMZM2G055431, GRMZM2G056056, GRMZM2G056608, GRMZM2G056977, GRMZM2G057037, GRMZM2G057305, GRMZM2G057388, GRMZM2G057412, GRMZM2G057535, GRMZM2G057557, GRMZM2G057590, GRMZM2G058026, GRMZM2G058410, GRMZM2G058872, GRMZM2G059012, GRMZM2G059013,
GRMZM2G059260, GRMZM2G059643, GRMZM2G059981, GRMZM2G060045, GRMZM2G060054, GRMZM2G060213, GRMZM2G060327, GRMZM2G060583, GRMZM2G060721, GRMZM2G060922, GRMZM2G061428, GRMZM2G061545, GRMZM2G061791, GRMZM2G062160, GRMZM2G062591, GRMZM2G063733, GRMZM2G063841, GRMZM2G064197, GRMZM2G064330, GRMZM2G064708, GRMZM2G064984, GRMZM2G065227, GRMZM2G065694, GRMZM2G066614, GRMZM2G066820,
GRMZM2G067408, GRMZM2G068350, GRMZM2G068714, GRMZM2G068936, GRMZM2G069005, GRMZM2G069085, GRMZM2G069316, GRMZM2G069454, GRMZM2G069542, GRMZM2G069596, GRMZM2G069630, GRMZM2G069713, GRMZM2G070013, GRMZM2G070034, GRMZM2G070343, GRMZM2G071021, GRMZM2G071074, GRMZM2G071322, GRMZM2G071378, GRMZM2G071413, GRMZM2G071478, GRMZM2G071626, GRMZM2G071664, GRMZM2G071666, GRMZM2G072052,
GRMZM2G072146, GRMZM2G072231, GRMZM2G072371, GRMZM2G072415, GRMZM2G072955, GRMZM2G073836, GRMZM2G073908, GRMZM2G073912, GRMZM2G074053, GRMZM2G074239, GRMZM2G074282, GRMZM2G074356, GRMZM2G074358, GRMZM2G074850, GRMZM2G075042, GRMZM2G075828, GRMZM2G075851, GRMZM2G077140, GRMZM2G077162, GRMZM2G077180, GRMZM2G077258, GRMZM2G077375, GRMZM2G077466, GRMZM2G077495, GRMZM2G078090,
GRMZM2G078283, GRMZM2G078401, GRMZM2G078959, GRMZM2G079352, GRMZM2G079559, GRMZM2G079658, GRMZM2G079790, GRMZM2G079962, GRMZM2G080262, GRMZM2G080380, GRMZM2G080390, GRMZM2G080512, GRMZM2G080588, GRMZM2G081173, GRMZM2G081585, GRMZM2G081666, GRMZM2G081745, GRMZM2G081888, GRMZM2G081919, GRMZM2G082037, GRMZM2G082484, GRMZM2G082573, GRMZM2G083475, GRMZM2G083643, GRMZM2G083755,
GRMZM2G083984, GRMZM2G084192, GRMZM2G084498, GRMZM2G084812, GRMZM2G085194, GRMZM2G085378, GRMZM2G085381, GRMZM2G085420, GRMZM2G085833, GRMZM2G085836, GRMZM2G086052, GRMZM2G086269, GRMZM2G087079, GRMZM2G088088, GRMZM2G088096, GRMZM2G088114, GRMZM2G088189, GRMZM2G088208, GRMZM2G088291, GRMZM2G088443, GRMZM2G089017, GRMZM2G089029, GRMZM2G089147, GRMZM2G089238, GRMZM2G089525,
GRMZM2G089528, GRMZM2G089630, GRMZM2G089812, GRMZM2G090271, GRMZM2G090725, GRMZM2G091003, GRMZM2G091191, GRMZM2G091487, GRMZM2G091634, GRMZM2G092123, GRMZM2G092258, GRMZM2G092474, GRMZM2G092525, GRMZM2G092804, GRMZM2G093010, GRMZM2G093038, GRMZM2G093372, GRMZM2G093422, GRMZM2G094390, GRMZM2G094396, GRMZM2G095239, GRMZM2G095782, GRMZM2G096090, GRMZM2G096153, GRMZM2G096165,
GRMZM2G096271, GRMZM2G096693, GRMZM2G096876, GRMZM2G097103, GRMZM2G097404, GRMZM2G097469, GRMZM2G097511, GRMZM2G097983, GRMZM2G098368, GRMZM2G098822, GRMZM2G098973, GRMZM2G099305, GRMZM2G099481, GRMZM2G099496, GRMZM2G099522, GRMZM2G099583, GRMZM2G099729, GRMZM2G099767, GRMZM2G100020, GRMZM2G100511, GRMZM2G100597, GRMZM2G100709, GRMZM2G101024, GRMZM2G101221, GRMZM2G101412,
GRMZM2G102000, GRMZM2G102167, GRMZM2G102322, GRMZM2G102471, GRMZM2G102720, GRMZM2G102985, GRMZM2G103033, GRMZM2G103047, GRMZM2G103512, GRMZM2G103841, GRMZM2G104047, GRMZM2G104220, GRMZM2G104294, GRMZM2G104468, GRMZM2G104516, GRMZM2G104795, GRMZM2G104854, GRMZM2G104907, GRMZM2G104920, GRMZM2G105189, GRMZM2G105364, GRMZM2G105368, GRMZM2G105473, GRMZM2G105712, GRMZM2G105933,
GRMZM2G106164, GRMZM2G106165, GRMZM2G106622, GRMZM2G107152, GRMZM2G107851, GRMZM2G107896, GRMZM2G107922, GRMZM2G107926, GRMZM2G108016, GRMZM2G108057, GRMZM2G108255, GRMZM2G108272, GRMZM2G108309, GRMZM2G108318, GRMZM2G108619, GRMZM2G108780, GRMZM2G109071, GRMZM2G109284, GRMZM2G109315, GRMZM2G109738, GRMZM2G109741, GRMZM2G109976, GRMZM2G110409, GRMZM2G111113, GRMZM2G111537,
GRMZM2G111632, GRMZM2G112079, GRMZM2G112154, GRMZM2G112663, GRMZM2G112795, GRMZM2G112968, GRMZM2G113093, GRMZM2G113401, GRMZM2G113513, GRMZM2G113800, GRMZM2G113860, GRMZM2G114140, GRMZM2G114232, GRMZM2G114503, GRMZM2G114588, GRMZM2G115049, GRMZM2G115329, GRMZM2G115707, GRMZM2G115916, GRMZM2G115925, GRMZM2G116029, GRMZM2G116034, GRMZM2G116461, GRMZM2G116574, GRMZM2G116629,
GRMZM2G116693, GRMZM2G116971, GRMZM2G117189, GRMZM2G117999, GRMZM2G118241, GRMZM2G118714, GRMZM2G118939, GRMZM2G118951, GRMZM2G119133, GRMZM2G119426, GRMZM2G119650, GRMZM2G119717, GRMZM2G119745, GRMZM2G120300, GRMZM2G120414, GRMZM2G121111, GRMZM2G121308, GRMZM2G121510, GRMZM2G122431, GRMZM2G122897, GRMZM2G123482, GRMZM2G123614, GRMZM2G123791, GRMZM2G123804, GRMZM2G123818,
GRMZM2G123886, GRMZM2G123959, GRMZM2G124274, GRMZM2G124441, GRMZM2G124759, GRMZM2G125304, GRMZM2G125337, GRMZM2G125669, GRMZM2G125838, GRMZM2G126048, GRMZM2G126190, GRMZM2G126214, GRMZM2G126220, GRMZM2G127393, GRMZM2G127650, GRMZM2G127720, GRMZM2G127911, GRMZM2G128160, GRMZM2G128219, GRMZM2G128737, GRMZM2G128809, GRMZM2G128986, GRMZM2G129064, GRMZM2G129092, GRMZM2G129403,
GRMZM2G129860, GRMZM2G130076, GRMZM2G130854, GRMZM2G131120, GRMZM2G131708, GRMZM2G132032, GRMZM2G132093, GRMZM2G132154, GRMZM2G132450, GRMZM2G132464, GRMZM2G132465, GRMZM2G132671, GRMZM2G133168, GRMZM2G133620, GRMZM2G133698, GRMZM2G133959, GRMZM2G134134, GRMZM2G134149, GRMZM2G134205, GRMZM2G134430, GRMZM2G134752, GRMZM2G134862, GRMZM2G135228, GRMZM2G137535, GRMZM2G137551,
GRMZM2G137861, GRMZM2G138029, GRMZM2G138342, GRMZM2G138398, GRMZM2G138997, GRMZM2G139210, GRMZM2G139550, GRMZM2G139878, GRMZM2G139886, GRMZM2G140517, GRMZM2G140527, GRMZM2G140582, GRMZM2G140809, GRMZM2G141094, GRMZM2G141216, GRMZM2G141303, GRMZM2G141762, GRMZM2G141955, GRMZM2G142241, GRMZM2G142345, GRMZM2G142456, GRMZM2G142834, GRMZM2G143354, GRMZM2G143377, GRMZM2G143389,
GRMZM2G143403, GRMZM2G143725, GRMZM2G143769, GRMZM2G143788, GRMZM2G144071, GRMZM2G144372, GRMZM2G145130, GRMZM2G145595, GRMZM2G145775, GRMZM2G145886, GRMZM2G146378, GRMZM2G146511, GRMZM2G146694, GRMZM2G147196, GRMZM2G147450, GRMZM2G147955, GRMZM2G148106, GRMZM2G148316, GRMZM2G148648, GRMZM2G148693, GRMZM2G148904, GRMZM2G149091, GRMZM2G149175, GRMZM2G149273, GRMZM2G149347,
GRMZM2G150251, GRMZM2G150350, GRMZM2G150724, GRMZM2G150962, GRMZM2G151295, GRMZM2G151903, GRMZM2G152041, GRMZM2G152143, GRMZM2G152824, GRMZM2G152952, GRMZM2G153706, GRMZM2G154048, GRMZM2G154496, GRMZM2G154890, GRMZM2G155762, GRMZM2G155873, GRMZM2G155991, GRMZM2G157078, GRMZM2G157172, GRMZM2G157246, GRMZM2G157743, GRMZM2G158700, GRMZM2G158918, GRMZM2G159448, GRMZM2G159472,
GRMZM2G159587, GRMZM2G159641, GRMZM2G159901, GRMZM2G160041, GRMZM2G160504, GRMZM2G160523, GRMZM2G160626, GRMZM2G161491, GRMZM2G161854, GRMZM2G162333, GRMZM2G162481, GRMZM2G162544, GRMZM2G162893, GRMZM2G163184, GRMZM2G163724, GRMZM2G163796, GRMZM2G164136, GRMZM2G164929, GRMZM2G165422, GRMZM2G166452, GRMZM2G166671, GRMZM2G167014, GRMZM2G167149, GRMZM2G167549, GRMZM2G167568,
GRMZM2G167914, GRMZM2G167957, GRMZM2G167999, GRMZM2G168552, GRMZM2G169116, GRMZM2G169301, GRMZM2G169562, GRMZM2G169848, GRMZM2G169998, GRMZM2G170137, GRMZM2G170472, GRMZM2G171022, GRMZM2G171346, GRMZM2G171354, GRMZM2G171561, GRMZM2G172053, GRMZM2G172138, GRMZM2G172159, GRMZM2G173311, GRMZM2G173858, GRMZM2G174776, GRMZM2G175082, GRMZM2G175236, GRMZM2G175504, GRMZM2G175804,
GRMZM2G176289, GRMZM2G176355, GRMZM2G176499, GRMZM2G176735, GRMZM2G176780, GRMZM2G176834, GRMZM2G177391, GRMZM2G177475, GRMZM2G177693, GRMZM2G177937, GRMZM2G178616, GRMZM2G179429, GRMZM2G179505, GRMZM2G179536, GRMZM2G180471, GRMZM2G180782, GRMZM2G180950, GRMZM2G181259, GRMZM2G302563, GRMZM2G303241, GRMZM2G303810, GRMZM2G303999, GRMZM2G304442, GRMZM2G305167, GRMZM2G305254,
GRMZM2G305329, GRMZM2G306482, GRMZM2G307561, GRMZM2G307567, GRMZM2G307992, GRMZM2G309568, GRMZM2G312274, GRMZM2G313909, GRMZM2G316113, GRMZM2G316256, GRMZM2G317426, GRMZM2G318471, GRMZM2G319022, GRMZM2G319056, GRMZM2G319465, GRMZM2G319875, GRMZM2G321020, GRMZM2G322351, GRMZM2G322593, GRMZM2G322641, GRMZM2G322699, GRMZM2G323828, GRMZM2G325118, GRMZM2G325580, GRMZM2G326064,
GRMZM2G326263, GRMZM2G328578, GRMZM2G329306, GRMZM2G331316, GRMZM2G331539, GRMZM2G331779, GRMZM2G332505, GRMZM2G332697, GRMZM2G332976, GRMZM2G337128, GRMZM2G337905, GRMZM2G338884, GRMZM2G339503, GRMZM2G340297, GRMZM2G340359, GRMZM2G342226, GRMZM2G342426, GRMZM2G345189, GRMZM2G345687, GRMZM2G346110, GRMZM2G346499, GRMZM2G347361, GRMZM2G347645, GRMZM2G349243, GRMZM2G349603,
GRMZM2G350795, GRMZM2G351786, GRMZM2G351921, GRMZM2G352339, GRMZM2G352618, GRMZM2G356338, GRMZM2G357834, GRMZM2G358051, GRMZM2G359974, GRMZM2G363805, GRMZM2G364129, GRMZM2G364697, GRMZM2G365053, GRMZM2G366607, GRMZM2G366802, GRMZM2G367348, GRMZM2G370357, GRMZM2G371210, GRMZM2G371486, GRMZM2G371651, GRMZM2G372171, GRMZM2G373124, GRMZM2G375249, GRMZM2G376918, GRMZM2G377303,
GRMZM2G378073, GRMZM2G378340, GRMZM2G379490, GRMZM2G380668, GRMZM2G380889, GRMZM2G382537, GRMZM2G386229, GRMZM2G386245, GRMZM2G389118, GRMZM2G390334, GRMZM2G391312, GRMZM2G391795, GRMZM2G391815, GRMZM2G392076, GRMZM2G392176, GRMZM2G392345, GRMZM2G392823, GRMZM2G393301, GRMZM2G393742, GRMZM2G394123, GRMZM2G395244, GRMZM2G396231, GRMZM2G397675, GRMZM2G397948, GRMZM2G398198,
GRMZM2G398500, GRMZM2G399541, GRMZM2G399644, GRMZM2G400268, GRMZM2G400497, GRMZM2G401700, GRMZM2G402088, GRMZM2G402211, GRMZM2G402862, GRMZM2G403680, GRMZM2G403915, GRMZM2G404941, GRMZM2G405592, GRMZM2G405947, GRMZM2G408005, GRMZM2G409112, GRMZM2G412760, GRMZM2G412986, GRMZM2G414563, GRMZM2G416518, GRMZM2G417072, GRMZM2G418365, GRMZM2G420469, GRMZM2G421470, GRMZM2G421669,
GRMZM2G424628, GRMZM2G424873, GRMZM2G425005, GRMZM2G425148, GRMZM2G425427, GRMZM2G425629, GRMZM2G425863, GRMZM2G425993, GRMZM2G426414, GRMZM2G426688, GRMZM2G428201, GRMZM2G428612, GRMZM2G429714, GRMZM2G429928, GRMZM2G429940, GRMZM2G430518, GRMZM2G430807, GRMZM2G431306, GRMZM2G432753, GRMZM2G433076, GRMZM2G433791, GRMZM2G433795, GRMZM2G436299, GRMZM2G436328, GRMZM2G436382,
GRMZM2G437040, GRMZM2G438524, GRMZM2G440313, GRMZM2G440916, GRMZM2G442265, GRMZM2G442645, GRMZM2G443291, GRMZM2G443843, GRMZM2G443939, GRMZM2G444623, GRMZM2G444762, GRMZM2G446052, GRMZM2G446872, GRMZM2G447218, GRMZM2G447297, GRMZM2G447791, GRMZM2G449019, GRMZM2G450797, GRMZM2G451314, GRMZM2G451366, GRMZM2G451394, GRMZM2G454184, GRMZM2G454581, GRMZM2G454889, GRMZM2G456023,
GRMZM2G457467, GRMZM2G457881, GRMZM2G458122, GRMZM2G458974, GRMZM2G459003, GRMZM2G459590, GRMZM2G460246, GRMZM2G460396, GRMZM2G460860, GRMZM2G465287, GRMZM2G466743, GRMZM2G466772, GRMZM2G467907, GRMZM2G468929, GRMZM2G470382, GRMZM2G471321, GRMZM2G472226, GRMZM2G472372, GRMZM2G472708, GRMZM2G472869, GRMZM2G473389, GRMZM2G473709, GRMZM2G474537, GRMZM2G475594, GRMZM2G476040,
GRMZM2G476593, GRMZM2G477728, GRMZM2G479018, GRMZM2G480356, GRMZM2G481211, GRMZM2G481843, GRMZM2G487328, GRMZM2G488028, GRMZM2G497829, GRMZM2G498079, GRMZM2G504910, GRMZM2G505187, GRMZM2G505197, GRMZM2G507217, GRMZM2G519152, GRMZM2G527074, GRMZM2G531804, GRMZM2G532939, GRMZM2G536768, GRMZM2G537563, GRMZM2G550622, GRMZM2G553379, GRMZM2G560863, GRMZM2G563662, GRMZM2G568912,
GRMZM2G577369, GRMZM2G581425, GRMZM2G585674, GRMZM2G700178, GRMZM2G700443, GRMZM2G700662, GRMZM2G700713, GRMZM2G700806, GRMZM2G701201, GRMZM2G701263, GRMZM2G701297, GRMZM2G701337, GRMZM2G701553, GRMZM2G701791, GRMZM2G702103, GRMZM2G702502, GRMZM2G702564, GRMZM2G702687, GRMZM2G702798, GRMZM2G703201, GRMZM2G703257, GRMZM2G703671, GRMZM2G703749, GRMZM2G703853, GRMZM2G703960,
GRMZM2G704190, GRMZM2G704222, GRMZM5G800975, GRMZM5G802354, GRMZM5G803358, GRMZM5G803874, GRMZM5G805389, GRMZM5G809417, GRMZM5G810847, GRMZM5G812270, GRMZM5G814913, GRMZM5G815453, GRMZM5G817559, GRMZM5G818925, GRMZM5G821482, GRMZM5G822947, GRMZM5G823318, GRMZM5G823826, GRMZM5G824600, GRMZM5G825192, GRMZM5G826654, GRMZM5G827002, GRMZM5G827496, GRMZM5G827556, GRMZM5G829778,
GRMZM5G830085, GRMZM5G830457, GRMZM5G830881, GRMZM5G831584, GRMZM5G832300, GRMZM5G835775, GRMZM5G836628, GRMZM5G837538, GRMZM5G838157, GRMZM5G838475, GRMZM5G840300, GRMZM5G840487, GRMZM5G840955, GRMZM5G841994, GRMZM5G842877, GRMZM5G843141, GRMZM5G843571, GRMZM5G844703, GRMZM5G846082, GRMZM5G846152, GRMZM5G846506, GRMZM5G848876, GRMZM5G849959, GRMZM5G850569, GRMZM5G850848,
GRMZM5G850922, GRMZM5G850924, GRMZM5G852073, GRMZM5G853905, GRMZM5G854292, GRMZM5G856012, GRMZM5G856200, GRMZM5G857620, GRMZM5G858232, GRMZM5G858417, GRMZM5G862331, GRMZM5G862449, GRMZM5G864526, GRMZM5G865576, GRMZM5G865595, GRMZM5G865999, GRMZM5G866269, GRMZM5G866717, GRMZM5G867125, GRMZM5G869299, GRMZM5G871013, GRMZM5G871910, GRMZM5G872279, GRMZM5G873194, GRMZM5G873455,
GRMZM5G873780, GRMZM5G876022, GRMZM5G877336, GRMZM5G878153, GRMZM5G879178, GRMZM5G881064, GRMZM5G884408, GRMZM5G884801, GRMZM5G886044, GRMZM5G887396, GRMZM5G890473, GRMZM5G890561, GRMZM5G891969, GRMZM5G895350, GRMZM5G895435, GRMZM5G897514, GRMZM5G899944, GRMZM6G207008, GRMZM6G412501, GRMZM6G534641, GRMZM6G557089, GRMZM6G602171, GRMZM6G729818, GRMZM6G914387, lox9,
MIR159c, MIR159d, MIR164b, pco097024a, pht13
